# Cellular respiration > oxidative phosphorylation > NADH dehydrogenase complex > module Q (electron output)

Organism: Elaeis guineensis
Source: MapMan bin assignment (PLAZA 5.0)

Cellular respiration > oxidative phosphorylation > NADH dehydrogenase complex > module Q (electron output) > component NQO6/PSST (1):
- p5.00_sc00116_p0033

Cellular respiration > oxidative phosphorylation > NADH dehydrogenase complex > module Q (electron output) > component NQO9/TYKY (2):
- p5.00_sc00030_p0099
- p5.00_sc00029_p0028

Identifier: 2.4.1.2
Parent bin: Cellular respiration > oxidative phosphorylation > NADH dehydrogenase complex
Child terms with annotated genes: Cellular respiration > oxidative phosphorylation > NADH dehydrogenase complex > module Q (electron output) > component NQO6/PSST (1); Cellular respiration > oxidative phosphorylation > NADH dehydrogenase complex > module Q (electron output) > component NQO9/TYKY (2)
